L-valine biosynthesis in Kroppenstedtia eburnea

Class: Amino-acid biosynthesis. Proteins placed by automatic annotation (unreviewed entries).

Sub-pathway: L-valine from pyruvate
Step 1 of 4: acetolactate synthase (EC 2.2.1.6). Genes: SAMN05421790_101530 (A0A1N7IYT7), SAMN05421790_10539 (A0A1N7LWW5), SAMN05421790_10538 (A0A1N7LWX4)
  2 pyruvate + H(+) = (2S)-2-acetolactate + CO2 [RHEA:25249]
Step 2 of 4: ketol-acid reductoisomerase (NADP(+)) (EC 1.1.1.86); ketol-acid reductoisomerase [NAD(P)(+)] (EC 1.1.1.383). Genes: ilvC (SAMN05421790_10540, A0A1N7LX09)
  (2R)-2,3-dihydroxy-3-methylbutanoate + NADP(+) = (2S)-2-acetolactate + NADPH + H(+) [RHEA:22068]
  (2R,3R)-2,3-dihydroxy-3-methylpentanoate + NADP(+) = (S)-2-ethyl-2-hydroxy-3-oxobutanoate + NADPH + H(+) [RHEA:13493]
Step 3 of 4: dihydroxy-acid dehydratase (EC 4.2.1.9). Genes: ilvD (SAMN05421790_10536, A0A1N7LWV3)
  (2R)-2,3-dihydroxy-3-methylbutanoate = 3-methyl-2-oxobutanoate + H2O [RHEA:24809]
  (2R,3R)-2,3-dihydroxy-3-methylpentanoate = (S)-3-methyl-2-oxopentanoate + H2O [RHEA:27694]
Step 4 of 4: branched-chain-amino-acid transaminase (EC 2.6.1.42). Genes: ilvE (SAMN05421790_105204, A0A1N7M4V7)
  L-valine + 2-oxoglutarate = 3-methyl-2-oxobutanoate + L-glutamate [RHEA:24813]
  L-leucine + 2-oxoglutarate = 4-methyl-2-oxopentanoate + L-glutamate [RHEA:18321]
  L-isoleucine + 2-oxoglutarate = (S)-3-methyl-2-oxopentanoate + L-glutamate [RHEA:24801]
